Protein homeostasis > ubiquitin-proteasome system > ubiquitin-fold protein conjugation > Cullin-based ubiquitylation complexes > CUL3-BTB E3 ubiquitin ligase complexes
Digitaria exilis, MapMan bin assignment (PLAZA 5.0)

Identifier: 19.2.2.8.2
Parent bin: Protein homeostasis > ubiquitin-proteasome system > ubiquitin-fold protein conjugation > Cullin-based ubiquitylation complexes
Child terms with annotated genes: Protein homeostasis > ubiquitin-proteasome system > ubiquitin-fold protein conjugation > Cullin-based ubiquitylation complexes > CUL3-BTB E3 ubiquitin ligase complexes > scaffold component CUL3 (4); Protein homeostasis > ubiquitin-proteasome system > ubiquitin-fold protein conjugation > Cullin-based ubiquitylation complexes > CUL3-BTB E3 ubiquitin ligase complexes > BTB/POZ substrate adaptor activities (41)

Protein homeostasis > ubiquitin-proteasome system > ubiquitin-fold protein conjugation > Cullin-based ubiquitylation complexes > CUL3-BTB E3 ubiquitin ligase complexes > scaffold component CUL3 (4):
Dexi1B01G0026250, Dexi1A01G0029220, Dexi6B01G0004990, Dexi6A01G0005360

Protein homeostasis > ubiquitin-proteasome system > ubiquitin-fold protein conjugation > Cullin-based ubiquitylation complexes > CUL3-BTB E3 ubiquitin ligase complexes > BTB/POZ substrate adaptor activities (41):
Dexi1A01G0011390, Dexi1A01G0017860, Dexi1A01G0019360, Dexi1B01G0010780, Dexi1B01G0018020, Dexi2A01G0000090, Dexi2A01G0009140, Dexi2A01G0017730, Dexi2A01G0020920, Dexi2B01G0003740, Dexi2B01G0008340, Dexi2B01G0034150, Dexi3A01G0000580, Dexi3A01G0033800, Dexi3B01G0000700, Dexi3B01G0035380, Dexi4A01G0006230, Dexi4A01G0014140, Dexi4B01G0014140, Dexi5A01G0019490, Dexi5A01G0035140, Dexi5A01G0036080, Dexi5A01G0040080, Dexi5B01G0035160, Dexi5B01G0036030,
Dexi5B01G0039760, Dexi6A01G0000340, Dexi6A01G0017110, Dexi6B01G0000200, Dexi6B01G0015770, Dexi7A01G0010270, Dexi7A01G0022790, Dexi7B01G0011100, Dexi7B01G0023500, Dexi8A01G0000650, Dexi8B01G0000600, Dexi9A01G0005730, Dexi9A01G0016410, Dexi9A01G0043660, Dexi9B01G0012010, Dexi9B01G0042930
